(R)-pantothenate biosynthesis in Mycobacterium bohemicum

Class: Cofactor biosynthesis. Proteins placed by automatic annotation (unreviewed entries).

Sub-pathway: (R)-pantoate from 3-methyl-2-oxobutanoate
Step 1 of 2: 3-methyl-2-oxobutanoate hydroxymethyltransferase (EC 2.1.2.11). Genes: panB (AWB93_18600, A0A1X1QZT6)
  (6R)-5,10-methylene-5,6,7,8-tetrahydrofolate + 3-methyl-2-oxobutanoate + H2O = 2-dehydropantoate + (6S)-5,6,7,8-tetrahydrofolate [RHEA:11824]
Step 2 of 2: 2-dehydropantoate 2-reductase (EC 1.1.1.169). Genes: AWB93_06295 (A0A1X1R9Z6)
  (R)-pantoate + NADP(+) = 2-dehydropantoate + NADPH + H(+) [RHEA:16233]

Sub-pathway: beta-alanine from L-aspartate
Step 1 of 1: aspartate 1-decarboxylase (EC 4.1.1.11). Genes: panD (AWB93_21685, A0A1X1QYQ5)
  L-aspartate + H(+) = beta-alanine + CO2 [RHEA:19497]

Sub-pathway: (R)-pantothenate from (R)-pantoate and beta-alanine
Step 1 of 1: pantoate--beta-alanine ligase (AMP-forming) (EC 6.3.2.1). Genes: panC (AWB93_21690, A0A1X1QYK9)
  (R)-pantoate + beta-alanine + ATP = (R)-pantothenate + AMP + diphosphate + H(+) [RHEA:10912]
